A KEGG organism pathway
Organism: Hafnia paralvei (Prokaryotes > Bacteria > Enterobacteria > Hafnia)
The steps and any description are KEGG's general ones. This genome's genes are matched to them by orthology.
Only part of this genome's gene assignments is listed here.

Reactions:
  Malonyl-CoA + Acyl-carrier protein => Malonyl-[acyl-carrier protein]. Malonyl-CoA + Acyl-carrier protein <=> CoA + Malonyl-[acyl-carrier protein] (R01626, EC 2.3.1.39). Catalysed by [acyl-carrier-protein] S-malonyltransferase: fabD (AL518_13135).
  Apo-[acyl-carrier protein] => Acyl-carrier protein. CoA + Apo-[acyl-carrier protein] <=> Adenosine 3',5'-bisphosphate + Acyl-carrier protein (R01625, EC 2.7.8.7). Catalysed by holo-[acyl-carrier protein] synthase: acpS (AL518_19695); enterobactin synthetase component D / holo-[acyl-carrier protein] synthase: AL518_02590.

Name of this pathway: Mycolic acid biosynthesis - Hafnia paralvei
KEGG pathway hpar00074
Class: Metabolism > Lipid metabolism
